Organism: Populus trichocarpa
Source: PlantGSEA

Genes (1):
Potri.014G049700

Gene list: KEGG_PROTEIN_MAGO_NASHI
protein mago nashi
